Pathway: Pyruvate metabolism - Chondrus crispus (carragheen)
KEGG pathway ccp00620
Organism: Chondrus crispus (carragheen) (Eukaryotes > Plants > Red algae > Florideophyceae)
The steps and any description are KEGG's general ones. This genome's genes are matched to them by orthology.
Class: Metabolism > Carbohydrate metabolism

Pyruvate oxidation, pyruvate => acetyl-CoA (module M00307, complete in this genome):
(1) Pyruvate + Thiamin diphosphate => 2-(alpha-Hydroxyethyl)thiamine diphosphate. Pyruvate + Thiamin diphosphate <=> 2-(alpha-Hydroxyethyl)thiamine diphosphate + CO2 (R00014, EC 1.2.4.1). Catalysed by pyruvate dehydrogenase E1 component subunit alpha: CHC_T00008732001, pdhA (CHC_725); pyruvate dehydrogenase E1 component subunit beta: CHC_T00008442001.
(2) 2-(alpha-Hydroxyethyl)thiamine diphosphate + Enzyme N6-(lipoyl)lysine <=> [Dihydrolipoyllysine-residue acetyltransferase] S-acetyldihydrolipoyllysine + Thiamin diphosphate (R03270, EC 1.2.4.1). Catalysed by pyruvate dehydrogenase E1 component subunit alpha: CHC_T00008732001, pdhA; pyruvate dehydrogenase E1 component subunit beta: CHC_T00008442001.
(3) [Dihydrolipoyllysine-residue acetyltransferase] S-acetyldihydrolipoyllysine <=> Acetyl-CoA + Enzyme N6-(dihydrolipoyl)lysine. Acetyl-CoA + Enzyme N6-(dihydrolipoyl)lysine <=> CoA + [Dihydrolipoyllysine-residue acetyltransferase] S-acetyldihydrolipoyllysine (R02569, EC 2.3.1.12). Catalysed by pyruvate dehydrogenase E2 component (dihydrolipoyllysine-residue acetyltransferase): CHC_T00007380001, CHC_T00007488001, CHC_T00004322001.
* Alternative to steps 1-3: Pyruvate => Acetyl-CoA. Pyruvate + CoA + NAD+ <=> Acetyl-CoA + CO2 + NADH + H+ (R00209, EC 1.2.1.104). Catalysed by pyruvate dehydrogenase E1 component subunit alpha: CHC_T00008732001, pdhA; pyruvate dehydrogenase E1 component subunit beta: CHC_T00008442001; dihydrolipoyl dehydrogenase: CHC_T00010287001, CHC_T00008441001; pyruvate dehydrogenase E2 component (dihydrolipoyllysine-residue acetyltransferase): CHC_T00007380001, CHC_T00007488001, CHC_T00004322001.
(4) Enzyme N6-(dihydrolipoyl)lysine <=> Enzyme N6-(lipoyl)lysine. Enzyme N6-(dihydrolipoyl)lysine + NAD+ <=> Enzyme N6-(lipoyl)lysine + NADH + H+ (R07618, EC 1.8.1.4). Catalysed by dihydrolipoyl dehydrogenase: CHC_T00010287001, CHC_T00008441001.

CAM (Crassulacean acid metabolism), dark (module M00168, complete in this genome):
(1) Phosphoenolpyruvate + CO2 => Oxaloacetate. Orthophosphate + Oxaloacetate <=> H2O + Phosphoenolpyruvate + CO2 (R00345, EC 4.1.1.31). Catalysed by phosphoenolpyruvate carboxylase: CHC_T00008437001.
(2) Oxaloacetate <=> (S)-Malate. (S)-Malate + NAD+ <=> Oxaloacetate + NADH + H+ (R00342, EC 1.1.1.37). Catalysed by malate dehydrogenase: CHC_T00008733001, CHC_T00009350001; malate dehydrogenase: CHC_T00008600001.

Further reactions:
* (S)-Malate <=> Pyruvate + CO2. (S)-Malate + NADP+ <=> Pyruvate + CO2 + NADPH + H+ (R00216, EC 1.1.1.40). Catalysed by malate dehydrogenase (oxaloacetate-decarboxylating)(NADP+): CHC_T00009563001.
* Phosphoenolpyruvate => Pyruvate. ATP + Pyruvate <=> ADP + Phosphoenolpyruvate (R00200, EC 2.7.1.40). Catalysed by pyruvate kinase: CHC_T00008530001, CHC_T00008482001, CHC_T00008652001.
* Acetyl phosphate => Acetate. Acetyl phosphate + H2O <=> Acetate + Orthophosphate (R00317, EC 3.6.1.7). Catalysed by acylphosphatase: CHC_T00007234001.
* Acetate <=> Acetyl adenylate. ATP + Acetate <=> Diphosphate + Acetyl adenylate (R00316, EC 6.2.1.1). Catalysed by acetyl-CoA synthetase: CHC_T00008320001.
* Acetyl adenylate <=> Acetyl-CoA. Acetyl adenylate + CoA <=> AMP + Acetyl-CoA (R00236, EC 6.2.1.1). Catalysed by acetyl-CoA synthetase: CHC_T00008320001.
* Acetyl-CoA => Acetoacetyl-CoA. 2 Acetyl-CoA <=> CoA + Acetoacetyl-CoA (R00238, EC 2.3.1.9). Catalysed by acetyl-CoA C-acetyltransferase: CHC_T00008981001.
* (S)-Malate <=> Pyruvate. (S)-Malate + NAD+ <=> Pyruvate + CO2 + NADH + H+ (R00214, EC 1.1.1.39). Catalysed by malate dehydrogenase (decarboxylating): CHC_T00008878001.
* Acetyl-CoA => Malonyl-CoA. ATP + Acetyl-CoA + HCO3- <=> ADP + Orthophosphate + Malonyl-CoA (R00742, EC 6.4.1.2). Catalysed by acetyl-CoA carboxylase, biotin carboxylase subunit: CHC_T00007145001; acetyl-CoA carboxylase / biotin carboxylase 1: CHC_T00009359001.
* Acetyl-CoA => alpha-Isopropylmalate. alpha-Isopropylmalate + CoA <=> Acetyl-CoA + 3-Methyl-2-oxobutanoic acid + H2O (R01213, EC 2.3.3.13). Catalysed by 2-isopropylmalate synthase: CHC_T00008989001, CHC_T00009551001.
* Phosphoenolpyruvate => Pyruvate. Nucleoside triphosphate + Pyruvate <=> NDP + Phosphoenolpyruvate (R02320, EC 2.7.1.40). Catalysed by pyruvate kinase: CHC_T00008530001, CHC_T00008482001, CHC_T00008652001.
* (S)-Malate <=> Fumarate. (S)-Malate <=> Fumarate + H2O (R01082, EC 4.2.1.2). Catalysed by fumarate hydratase, class II: CHC_T00008951001.
* Ethanol <=> Acetaldehyde. Ethanol + NAD+ <=> Acetaldehyde + NADH + H+ (R00754, EC 1.1.1.1). Catalysed by S-(hydroxymethyl)glutathione dehydrogenase / alcohol dehydrogenase: CHC_T00010066001.
* (R)-S-Lactoylglutathione => (R)-Lactate. (R)-S-Lactoylglutathione + H2O <=> Glutathione + (R)-Lactate (R01736, EC 3.1.2.6). Catalysed by hydroxyacylglutathione hydrolase: CHC_T00008108001.
* (R)-Lactaldehyde <=> Methylglyoxal. (R)-Lactaldehyde + NAD+ <=> Methylglyoxal + NADH + H+ (R02527, EC 1.1.1.79). Catalysed by glyoxylate/hydroxypyruvate reductase: CHC_T00009559001.
* (R)-S-Lactoylglutathione <=> Methylglyoxal. (R)-S-Lactoylglutathione <=> Glutathione + Methylglyoxal (R02530, EC 4.4.1.5). Catalysed by lactoylglutathione lyase: CHC_T00009567001, CHC_T00000393001.

Compounds on the reference map, across all species:
Pyruvate; Acetyl-CoA; Acetate; Oxaloacetate; Succinate; Formate; Thiamin diphosphate; Phosphoenolpyruvate; Malonyl-CoA; Acetaldehyde; Fumarate; (S)-Malate; (S)-Lactate; Acetyl phosphate; (R)-Lactate; Acetoacetyl-CoA; (S)-Lactaldehyde; Ethanol; Methylglyoxal; (R)-Lactaldehyde; (R)-2-Hydroxybutane-1,2,4-tricarboxylate; (R)-2-Ethylmalate; alpha-Isopropylmalate; Acetylenedicarboxylate; (R)-S-Lactoylglutathione; 2-Hydroxyethylenedicarboxylate; 2-(alpha-Hydroxyethyl)thiamine diphosphate; Acetyl adenylate; 2-Propylmalate; Enzyme N6-(lipoyl)lysine; Enzyme N6-(dihydrolipoyl)lysine; [Dihydrolipoyllysine-residue acetyltransferase] S-acetyldihydrolipoyllysine

Modules complete in this genome:
* CAM (Crassulacean acid metabolism), dark (M00168)
* Pyruvate oxidation, pyruvate => acetyl-CoA (M00307)

Related pathways:
* Glycolysis / Gluconeogenesis; Citrate cycle (TCA cycle); Fatty acid biosynthesis; Alanine, aspartate and glutamate metabolism; Glycine, serine and threonine metabolism; Valine, leucine and isoleucine biosynthesis; Lysine biosynthesis; Glyoxylate and dicarboxylate metabolism; Propanoate metabolism; Butanoate metabolism; Nicotinate and nicotinamide metabolism
